Molybdopterin biosynthesis in Alkaliphilus metalliredigens QYMF

Genome GCF_000016985.1 (Clostridia); 8 of 12 orthologous groups present.

- MoaA, GTP 3',8-cyclase MoaA (COG2896; EC 4.1.99.22): AMET_RS20100 (WP_012065125.1, 320 aa)
  GTP + AH2 + S-adenosyl-L-methionine = (8S)-3',8-cyclo-7,8-dihydroguanosine 5'-triphosphate + 5'-deoxyadenosine + L-methionine + A + H(+)
- MoaC, Molybdenum cofactor biosynthesis enzyme MoaC (COG0315; EC 4.6.1.17): AMET_RS10900 (WP_012063341.1, 159 aa)
  (8S)-3',8-cyclo-7,8-dihydroguanosine 5'-triphosphate = cyclic pyranopterin phosphate + diphosphate
- MoaD, Molybdopterin synthase sulfur carrier subunit MoaD (COG1977; EC 2.8.1.12): AMET_RS23195 (WP_012065601.1, 74 aa)
  2 [molybdopterin-synthase sulfur-carrier protein]-C-terminal-Gly-aminoethanethioate + cyclic pyranopterin phosphate + H2O = molybdopterin + 2 [molybdopterin-synthase sulfur-carrier protein]-C-terminal Gly-Gly + 2 H(+)
- MobA, Molybdopterin-guanine dinucleotide biosynthesis protein A (COG0746; EC 2.7.7.77): AMET_RS04890 (WP_012062248.1, 238 aa), AMET_RS23000 (WP_242661511.1, 245 aa)
  Mo-molybdopterin + GTP + H(+) = Mo-molybdopterin guanine dinucleotide + diphosphate
- MobB, Molybdopterin-guanine dinucleotide biosynthesis adapter protein (COG1763): AMET_RS04930 (WP_012062256.1, 163 aa)
- ThiF, Molybdopterin biosynthesis adenylyltransferase (COG0476; EC 2.7.7.80): AMET_RS00315 (WP_011971199.1, 338 aa), AMET_RS17210 (WP_012064592.1, 269 aa), AMET_RS20795 (WP_012065264.1, 268 aa)
  [molybdopterin-synthase sulfur-carrier protein]-C-terminal Gly-Gly + ATP + H(+) = [molybdopterin-synthase sulfur-carrier protein]-C-terminal Gly-Gly-AMP + diphosphate
- MoeA, Molybdopterin Mo-transferase (COG0303; EC 2.10.1.1): AMET_RS04920 (WP_012062254.1, 340 aa), AMET_RS04925 (WP_012062255.1, 411 aa), AMET_RS15585 (WP_012064273.1, 641 aa), AMET_RS15590 (WP_012064274.1, 409 aa)
  adenylyl-molybdopterin + molybdate = Mo-molybdopterin + AMP + H(+)
- MoaB, Molybdopterin adenylyltransferase MoaB/MogA (COG0521; EC 2.7.7.75): AMET_RS10905 (WP_012063342.1, 168 aa)
  molybdopterin + ATP + H(+) = adenylyl-molybdopterin + diphosphate
Not found in this genome: ModA (COG0725), ModB (COG4149), ModC (COG4148), MoaE (COG0314)
